Pyruvate metabolism - Shewanella inventionis
KEGG pathway sinv00620
Organism: Shewanella inventionis (Prokaryotes > Bacteria > other Gammaproteobacteria > Shewanella)
Derived from the reference map by orthology, which does not show that the pathway is active here.
Class: Metabolism > Carbohydrate metabolism

Pyruvate oxidation, pyruvate => acetyl-CoA (module M00307, complete in this genome):
Step 1: Pyruvate + Thiamin diphosphate => 2-(alpha-Hydroxyethyl)thiamine diphosphate. Pyruvate + Thiamin diphosphate <=> 2-(alpha-Hydroxyethyl)thiamine diphosphate + CO2 (R00014, EC 1.2.4.1). Catalysed by pyruvate dehydrogenase E1 component: aceE (K8B83_04060).
Step 2: 2-(alpha-Hydroxyethyl)thiamine diphosphate + Enzyme N6-(lipoyl)lysine <=> [Dihydrolipoyllysine-residue acetyltransferase] S-acetyldihydrolipoyllysine + Thiamin diphosphate (R03270, EC 1.2.4.1). Catalysed by pyruvate dehydrogenase E1 component: aceE.
Step 3: [Dihydrolipoyllysine-residue acetyltransferase] S-acetyldihydrolipoyllysine <=> Acetyl-CoA + Enzyme N6-(dihydrolipoyl)lysine. Acetyl-CoA + Enzyme N6-(dihydrolipoyl)lysine <=> CoA + [Dihydrolipoyllysine-residue acetyltransferase] S-acetyldihydrolipoyllysine (R02569, EC 2.3.1.12). Catalysed by pyruvate dehydrogenase E2 component (dihydrolipoyllysine-residue acetyltransferase): aceF (K8B83_04065).
  Alternative to steps 1-3: Pyruvate => Acetyl-CoA. Pyruvate + CoA + NAD+ <=> Acetyl-CoA + CO2 + NADH + H+ (R00209, EC 1.2.1.104). Catalysed by pyruvate dehydrogenase E1 component: aceE; dihydrolipoyl dehydrogenase: lpdA (K8B83_04070); pyruvate dehydrogenase E2 component (dihydrolipoyllysine-residue acetyltransferase): aceF.
Step 4: Enzyme N6-(dihydrolipoyl)lysine <=> Enzyme N6-(lipoyl)lysine. Enzyme N6-(dihydrolipoyl)lysine + NAD+ <=> Enzyme N6-(lipoyl)lysine + NADH + H+ (R07618, EC 1.8.1.4). Catalysed by dihydrolipoyl dehydrogenase: lpdA.

Phosphate acetyltransferase-acetate kinase pathway, acetyl-CoA => acetate (module M00579, complete in this genome):
Step 1: Acetyl-CoA <=> Acetyl phosphate. Acetyl-CoA + Orthophosphate <=> CoA + Acetyl phosphate (R00230, EC 2.3.1.8). Catalysed by phosphate acetyltransferase: pta (K8B83_10460).
Step 2: Acetyl phosphate <=> Acetate. ATP + Acetate <=> ADP + Acetyl phosphate (R00315, EC 2.7.2.1). Catalysed by acetate kinase: ackA (K8B83_10465).

CAM (Crassulacean acid metabolism), dark (module M00168, complete in this genome):
Step 1: Phosphoenolpyruvate + CO2 => Oxaloacetate. Orthophosphate + Oxaloacetate <=> H2O + Phosphoenolpyruvate + CO2 (R00345, EC 4.1.1.31). Catalysed by phosphoenolpyruvate carboxylase: ppc (K8B83_03200).
Step 2: Oxaloacetate <=> (S)-Malate. (S)-Malate + NAD+ <=> Oxaloacetate + NADH + H+ (R00342, EC 1.1.1.37). Catalysed by malate dehydrogenase: mdh (K8B83_06040).

Further reactions:
  (S)-Malate <=> Pyruvate + CO2. (S)-Malate + NADP+ <=> Pyruvate + CO2 + NADPH + H+ (R00216, EC 1.1.1.40). Catalysed by malate dehydrogenase (oxaloacetate-decarboxylating)(NADP+): K8B83_04150.
  Pyruvate <=> Phosphoenolpyruvate. ATP + Pyruvate + H2O <=> AMP + Phosphoenolpyruvate + Orthophosphate (R00199, EC 2.7.9.2). Catalysed by pyruvate, water dikinase: ppsA (K8B83_11505).
  Phosphoenolpyruvate => Pyruvate. ATP + Pyruvate <=> ADP + Phosphoenolpyruvate (R00200, EC 2.7.1.40). Catalysed by pyruvate kinase: pyk (K8B83_11920).
  Acetyl-CoA + Formate <=> Pyruvate. Acetyl-CoA + Formate <=> CoA + Pyruvate (R00212, EC 2.3.1.54). Catalysed by formate C-acetyltransferase: pflB (K8B83_10480).
  Acetate <=> Acetyl adenylate. ATP + Acetate <=> Diphosphate + Acetyl adenylate (R00316, EC 6.2.1.1). Catalysed by acetyl-CoA synthetase: acs (K8B83_15475).
  Acetyl adenylate <=> Acetyl-CoA. Acetyl adenylate + CoA <=> AMP + Acetyl-CoA (R00236, EC 6.2.1.1). Catalysed by acetyl-CoA synthetase: acs.
  Acetyl-CoA => Acetoacetyl-CoA. 2 Acetyl-CoA <=> CoA + Acetoacetyl-CoA (R00238, EC 2.3.1.9). Catalysed by acetyl-CoA C-acetyltransferase: K8B83_09845.
  Acetyl-CoA => (S)-Malate. (S)-Malate + CoA <=> Acetyl-CoA + H2O + Glyoxylate (R00472, EC 2.3.3.9). Catalysed by malate synthase: K8B83_06235, aceB (K8B83_08675).
  (S)-Malate <=> Pyruvate. (S)-Malate + NAD+ <=> Pyruvate + CO2 + NADH + H+ (R00214, EC 1.1.1.38). Catalysed by malate dehydrogenase (oxaloacetate-decarboxylating): K8B83_06795.
  Acetyl-CoA => alpha-Isopropylmalate. alpha-Isopropylmalate + CoA <=> Acetyl-CoA + 3-Methyl-2-oxobutanoic acid + H2O (R01213, EC 2.3.3.13). Catalysed by 2-isopropylmalate synthase: leuA (K8B83_03785).
  (R)-Lactate => Pyruvate. (R)-Lactate + Acceptor <=> Pyruvate + Reduced acceptor (R00297, EC 1.1.99.6). Catalysed by D-lactate dehydrogenase: K8B83_17225.
  (R)-Lactate <=> Pyruvate. (R)-Lactate + NAD+ <=> Pyruvate + NADH + H+ (R00704, EC 1.1.1.28). Catalysed by D-lactate dehydrogenase: K8B83_20665.
  Oxaloacetate <=> Phosphoenolpyruvate. ATP + Oxaloacetate <=> ADP + Phosphoenolpyruvate + CO2 (R00341, EC 4.1.1.49). Catalysed by phosphoenolpyruvate carboxykinase (ATP): K8B83_02660.
  Phosphoenolpyruvate => Pyruvate. Nucleoside triphosphate + Pyruvate <=> NDP + Phosphoenolpyruvate (R02320, EC 2.7.1.40). Catalysed by pyruvate kinase: pyk.
  Oxaloacetate => Pyruvate. Oxaloacetate + 2 Sodium cation <=> Pyruvate + CO2 + 2 Sodium cation (R12212, EC 7.2.4.2). Catalysed by oxaloacetate decarboxylase (Na+ extruding) subunit alpha: oadA (K8B83_08450); oxaloacetate decarboxylase (Na+ extruding) subunit gamma: K8B83_08445; carboxybiotin decarboxylase: K8B83_08455.
  (S)-Malate <=> Fumarate. (S)-Malate <=> Fumarate + H2O (R01082, EC 4.2.1.2). Catalysed by fumarate hydratase, class I: K8B83_13350; fumarate hydratase, class II: aspA (K8B83_17370).
  Fumarate => Succinate. Quinone + Succinate <=> Hydroquinone + Fumarate (R02164, EC 1.3.5.1). Catalysed by succinate dehydrogenase flavoprotein subunit: K8B83_20965; succinate dehydrogenase iron-sulfur subunit: K8B83_20960; succinate dehydrogenase subunit C: K8B83_20970.
  Fumarate => Succinate. Succinate + 2 Ferricytochrome c <=> Fumarate + 2 Ferrocytochrome c (R13137, EC 1.3.2.4). Catalysed by fumarate reductase (cytochrome): K8B83_04405.
  Acetaldehyde <=> Acetyl-CoA. Acetaldehyde + CoA + NAD+ <=> Acetyl-CoA + NADH + H+ (R00228, EC 1.2.1.10). Catalysed by acetaldehyde dehydrogenase / alcohol dehydrogenase: adhE (K8B83_11960).
  Ethanol <=> Acetaldehyde. Ethanol + NAD+ <=> Acetaldehyde + NADH + H+ (R00754, EC 1.1.1.1). Catalysed by S-(hydroxymethyl)glutathione dehydrogenase / alcohol dehydrogenase: K8B83_02145; acetaldehyde dehydrogenase / alcohol dehydrogenase: adhE; alcohol dehydrogenase: yiaY (K8B83_17245).
  (R)-S-Lactoylglutathione => (R)-Lactate. (R)-S-Lactoylglutathione + H2O <=> Glutathione + (R)-Lactate (R01736, EC 3.1.2.6). Catalysed by hydroxyacylglutathione hydrolase: K8B83_10275, gloB (K8B83_13695).
  (R)-S-Lactoylglutathione <=> Methylglyoxal. (R)-S-Lactoylglutathione <=> Glutathione + Methylglyoxal (R02530, EC 4.4.1.5). Catalysed by lactoylglutathione lyase: gloA (K8B83_13515).

Compounds on the reference map, across all species:
Pyruvate; Acetyl-CoA; Acetate; Oxaloacetate; Succinate; Formate; Thiamin diphosphate; Phosphoenolpyruvate; Malonyl-CoA; Acetaldehyde; Fumarate; (S)-Malate; (S)-Lactate; Acetyl phosphate; (R)-Lactate; Acetoacetyl-CoA; (S)-Lactaldehyde; Ethanol; Methylglyoxal; (R)-Lactaldehyde; (R)-2-Hydroxybutane-1,2,4-tricarboxylate; (R)-2-Ethylmalate; alpha-Isopropylmalate; Acetylenedicarboxylate; (R)-S-Lactoylglutathione; 2-Hydroxyethylenedicarboxylate; 2-(alpha-Hydroxyethyl)thiamine diphosphate; Acetyl adenylate; 2-Propylmalate; Enzyme N6-(lipoyl)lysine; Enzyme N6-(dihydrolipoyl)lysine; [Dihydrolipoyllysine-residue acetyltransferase] S-acetyldihydrolipoyllysine

Modules complete in this genome:
  Phosphate acetyltransferase-acetate kinase pathway, acetyl-CoA => acetate (M00579)
  CAM (Crassulacean acid metabolism), dark (M00168)
  Pyruvate oxidation, pyruvate => acetyl-CoA (M00307)

Related pathways:
  Glycolysis / Gluconeogenesis; Citrate cycle (TCA cycle); Fatty acid biosynthesis; Alanine, aspartate and glutamate metabolism; Glycine, serine and threonine metabolism; Valine, leucine and isoleucine biosynthesis; Lysine biosynthesis; Glyoxylate and dicarboxylate metabolism; Propanoate metabolism; Butanoate metabolism; Nicotinate and nicotinamide metabolism
